UDP-alpha-D-glucuronate biosynthesis in Tepidibacter formicigenes DSM 15518

Class: Nucleotide-sugar biosynthesis. Proteins placed by automatic annotation (unreviewed entries).

Sub-pathway: UDP-alpha-D-glucuronate from UDP-alpha-D-glucose
Step 1 of 1: UDP-glucose 6-dehydrogenase (EC 1.1.1.22). Genes: SAMN02744037_01128 (A0A1M6N198), SAMN02744037_01963 (A0A1M6QVE3)
  UDP-alpha-D-glucose + 2 NAD(+) + H2O = UDP-alpha-D-glucuronate + 2 NADH + 3 H(+) [RHEA:23596]
